Organism: Rattus norvegicus (translated from human by orthology)
Evidence: text mining, prediction, high-throughput screens or automatic expansion of pathway diagrams; not curated as such by hand

Text-mined or predicted regulation:
- Transcription factors without a cited paper, each regulates transcription of [this gene product]: A0A8I5ZMQ8, Egr1, Esr1, Ets1, Gata3, Hnf4a, Mitf, Tfap2c, Tp53, Zfp263 [PAZAR, DoRothEA confidence D]; A6HRJ3, E2f6, Maz, Mxi1, Rxra, Yy1, Zbtb7a, Zkscan1 [ReMap, DoRothEA confidence D]

Target: Glis2
Identifier: D3ZIA9